One subsystem of AGORA2 Proteus vulgaris CSUR P1867, a genome-scale metabolic model of Proteus vulgaris CSUR P1867, version 2.01: 9 reactions and 8 genes.
Reactions are grouped by the subsystem they have in other AGORA2 strains.

1. N-acetyl-L,L-diaminopimelate deacetylase, EC 3.5.1.47
   H2O + N6-Acetyl-LL-2,6-diaminoheptanedioate ⇌ LL-2,6-Diaminoheptanedioate + Acetate  (cytoplasm)
   Genes: Proteus_vulgaris_CSUR_P1867__.RAST.CDS.2944
   MetaNetX MNXR6536

2. diaminopimelate epimerase, EC 5.1.1.7
   LL-2,6-Diaminoheptanedioate ⇌ meso-2,6-Diaminoheptanedioate  (cytoplasm)
   Genes: Proteus_vulgaris_CSUR_P1867__.RAST.CDS.2892
   MetaNetX MNXR1432

3. diaminopimelate decarboxylase, EC 4.1.1.20
   meso-2,6-Diaminoheptanedioate + H+ → CO2 + L-lysine  (cytoplasm)
   Genes: Proteus_vulgaris_CSUR_P1867__.RAST.CDS.1427
   MetaNetX MNXR1430

4. Lysine 2,3-aminomutase (EC 5.4.3.2)
   L-lysine ⇌ (3S)-3,6-Diaminohexanoate  (cytoplasm)
   Genes: Proteus_vulgaris_CSUR_P1867__.RAST.CDS.2589
   MetaNetX MNXR3345

5. lysine decarboxylase, EC 4.1.1.18
   H+ + L-lysine → 1,5-Diaminopentane + CO2  (cytoplasm)
   Genes: Proteus_vulgaris_CSUR_P1867__.RAST.CDS.3246
   MetaNetX MNXR3346

6. L-2-Amino-6-oxopimelate conversion to 2,3,4,5-Tetrahydrodipicolinate (spontaneous)
   L-2-Amino-6-oxopimelate → H2O + H+ + 2,3,4,5-Tetrahydrodipicolinate  (cytoplasm)
   MetaNetX MNXR15641

7. tetrahydrodipicolinate succinylase, EC 2.3.1.117
   H2O + Succinyl-CoA + 2,3,4,5-Tetrahydrodipicolinate → CoA + N-Succinyl-2-L-amino-6-oxoheptanedioate  (cytoplasm)
   Genes: Proteus_vulgaris_CSUR_P1867__.RAST.CDS.2421
   MetaNetX MNXR5036

8. succinyldiaminopimelate transaminase, EC 2.6.1.17
   2-Oxoglutarate + N-Succinyl-LL-2,6-diaminoheptanedioate ⇌ L-glutamate + N-Succinyl-2-L-amino-6-oxoheptanedioate  (cytoplasm)
   Genes: Proteus_vulgaris_CSUR_P1867__.RAST.CDS.3110
   MetaNetX MNXR32377

9. succinyl-diaminopimelate desuccinylase, EC 3.5.1.18
   H2O + N-Succinyl-LL-2,6-diaminoheptanedioate → LL-2,6-Diaminoheptanedioate + Succinate  (cytoplasm)
   Genes: Proteus_vulgaris_CSUR_P1867__.RAST.CDS.2324
   MetaNetX MNXR4792

Subsystem: Lysine metabolism